Fatty acid beta-oxidation in Sporisorium graminicola

Class: Lipid metabolism. Proteins placed by automatic annotation (unreviewed entries).

Other members. Genes: EX895_004000 (A0A4U7KSE9), EX895_002632 (A0A4U7KUT7), EX895_000175 (A0A4U7L0I9)
